Organism: Hymenobacter rubripertinctus. Proteins placed by automatic annotation (unreviewed entries).

Other members. Genes: D0T11_20005 (A0A418QKQ5)

Pathway: UMP biosynthesis via salvage pathway (pyrimidine metabolism) in Hymenobacter rubripertinctus.
